Glycogen biosynthesis in Caldichromatium japonicum

Class: Glycan biosynthesis. Proteins placed by automatic annotation (unreviewed entries).

Member: glucose-1-phosphate adenylyltransferase (EC 2.7.7.27). Genes: glgC (GWK36_10040, A0A6G7VEC4), glgC (GWK36_12220, A0A6G7VFE5)
  alpha-D-glucose 1-phosphate + ATP + H(+) = ADP-alpha-D-glucose + diphosphate [RHEA:12120]
Member: starch synthase (EC 2.4.1.21). Genes: glgA (GWK36_09345, A0A6G7VDQ4), glgA (GWK36_07920, A0A6G7VDQ7), glgA (GWK36_14365, A0A6G7VG33)
  [(1->4)-alpha-D-glucosyl](n) + ADP-alpha-D-glucose = [(1->4)-alpha-D-glucosyl](n+1) + ADP + H(+) [RHEA:18189]
Other members. Genes: glgB (GWK36_12215, A0A6G7VEZ9)
